Sphingolipid metabolism in unclassified Prevotella (metagenomic species pangenome msp_0320)
Subsystem of Gut microbiome atlas model msp_0320, a genome-scale metabolic model of unclassified Prevotella (metagenomic species pangenome msp_0320). It holds 6 reactions.
The model file names no subsystems; reactions are grouped by the subsystem or pathway that their identifiers have in BiGG, VMH, KEGG or MetaCyc, so a group may be only a fragment of its pathway.

reaction | equation | compartment | EC | gene rule | PMID
beta-D-Galactosyl-1,4-beta-D-glucosylceramide galactohydrolase | H2O + LacCer -> beta D-Galactose + Glucocerebroside | cytosol | 3.2.1.23 | - | -
D-Glucosyl-N-acylsphingosine glucohydrolase | H2O + Glucocerebroside -> D-Glucose + Ceramide | cytosol | 3.2.1.45 | - | -
Acylneuraminyl hydrolase | H2O + GM4 -> Neu5Ac + Cerebroside | cytosol | 3.2.1.18 | - | -
Sulfatide sulfohydrolase | H2O + Sulfatide -> Sulfate + H+ + Cerebroside | cytosol | 3.1.6.1, 3.1.6.8 | - | -
beta-D-Galactosyl-1,4-beta-D-glucosylceramide galactohydrolase | H2O + LacCer -> Galactose + Glucocerebroside | cytosol | 3.2.1.23 | - | -
Digalactosylceramide galactohydrolase | H2O + Digalactosylceramide -> Galactose + Cerebroside | cytosol | 3.2.1.22 | - | -